MapMan bin: Cell division > cell cycle organisation > sister chromatid separation > meiosis II spindle orientation
Species: Glycine max
Database: MapMan bin assignment (MapMan store resource 533)
Identifier: 13.2.5.6
Parent bin: Cell division > cell cycle organisation > sister chromatid separation
Child terms with annotated genes: Cell division > cell cycle organisation > sister chromatid separation > meiosis II spindle orientation > regulatory protein (JASON) (5); Cell division > cell cycle organisation > sister chromatid separation > meiosis II spindle orientation > regulatory protein (PS1) (3)

Cell division > cell cycle organisation > sister chromatid separation > meiosis II spindle orientation > regulatory protein (JASON) (5):
glyma.08g303300 LOC100818713 LOC100799259 LOC100777669 LOC100527635

Cell division > cell cycle organisation > sister chromatid separation > meiosis II spindle orientation > regulatory protein (PS1) (3):
- LOC100793706 (FHA domain-containing protein PS1)
- LOC100797723 (FHA domain-containing protein PS1)
- LOC100809992 (FHA domain-containing protein PS1)
